159836.3 (emmamglass/ProbioticsAndWomensHealth): Exchange and demand reactions
Organism: Megasphaera hominis
49 reactions.

Boundary reactions, extracellular, both ways: L-Leucine; Thiamin; Mn2+; Tetrathionate; Riboflavin; L-Phenylalanine; Fe2+; Citrulline; Nicotinamide; Adenosine; Co2+; BIOT; Phosphate; K+; L-Cysteine; Citrate; L-Glutamate; L-Histidine; L-Tryptophan; L-Tyrosine; L-Methionine; L-Proline; L-Valine; Deoxycytidine; Na+; Thyminose; Pyridoxol; Cl-; Ca2+; Folate; PAN; Mg; Oxaloacetate; H2O; H+; Nitrite; methymenaquinol 7; L-Alanine; L-Arginine; L-Asparagine; L-Aspartate; L-Glutamine; Glycine; L-Isoleucine; L-Lysine; L-Serine; L-Threonine; D-Glucose.

Boundary reactions, cytosol, leaves the system: Biomass.